A KEGG organism pathway
Organism: Polaromonas naphthalenivorans (Prokaryotes > Bacteria > Betaproteobacteria > Polaromonas)
Projected from a reference pathway through KEGG orthologs, so not all of it need apply to this organism.

Reaction sequence 1:
1. L-Serine => O-Acetyl-L-serine. L-Serine + Acetyl-CoA <=> O-Acetyl-L-serine + CoA (R00586, EC 2.3.1.30). Catalysed by serine O-acetyltransferase: Pnap_0539, Pnap_1382, Pnap_2311.
2. O-Acetyl-L-serine + Hydrogen sulfide => L-Cysteine. O-Acetyl-L-serine + Hydrogen sulfide <=> L-Cysteine + Acetate (R00897, EC 2.5.1.47). Catalysed by cysteine synthase: Pnap_0562, Pnap_3445.

Reaction sequence 2 (genes listed for only part of it):
1. S,S-Dimethyl-beta-propiothetin => 3-(Methylthio)propanoate. Reaction R10333. No gene is listed for this step.
2. 3-(Methylthio)propanoate => 3-(Methylthio)propanoyl-CoA. ATP + 3-(Methylthio)propanoate + CoA <=> AMP + Diphosphate + 3-(Methylthio)propanoyl-CoA (R10820, EC 6.2.1.44). Catalysed by 3-(methylthio)propionyl---CoA ligase: Pnap_1837, Pnap_3282, Pnap_4187.
3. 3-(Methylthio)propanoyl-CoA => 3-(Methylthio)acryloyl-CoA. 3-(Methylthio)propanoyl-CoA + Acceptor <=> 3-(Methylthio)acryloyl-CoA + Reduced acceptor (R11130, EC 1.3.99.41). Catalysed by 3-(methylsulfanyl)propanoyl-CoA dehydrogenase: Pnap_1225, Pnap_3285, Pnap_3477.
4. 3-(Methylthio)acryloyl-CoA => Methanethiol + Acetaldehyde. 3-(Methylthio)acryloyl-CoA + 2 H2O <=> Acetaldehyde + Methanethiol + CoA + CO2 (R10936, EC 4.2.1.155). Catalysed by (methylthio)acryloyl-CoA hydratase: Pnap_0605.

Further reactions:
* Sulfate <=> Adenylyl sulfate. ATP + Sulfate <=> Diphosphate + Adenylyl sulfate (R00529, EC 2.7.7.4). Catalysed by sulfate adenylyltransferase subunit 1: Pnap_2431; sulfate adenylyltransferase subunit 2: Pnap_2430.
* 3'-Phosphoadenylyl sulfate => Sulfite. Thioredoxin + 3'-Phosphoadenylyl sulfate <=> Thioredoxin disulfide + Sulfite + Adenosine 3',5'-bisphosphate (R02021, EC 1.8.4.8). Catalysed by phosphoadenosine phosphosulfate reductase: Pnap_2429.
* Sulfite <=> Hydrogen sulfide. Hydrogen sulfide + 3 NADP+ + 3 H2O <=> Sulfite + 3 NADPH + 3 H+ (R00858, EC 1.8.1.2). Catalysed by sulfite reductase (NADPH) hemoprotein beta-component: Pnap_2427.
* Thiosulfate => Tetrathionate. 2 Thiosulfate + 2 Ferricytochrome c <=> Tetrathionate + 2 Ferrocytochrome c (R00029, EC 1.8.2.2). Catalysed by thiosulfate dehydrogenase: Pnap_2825.
* Thiosulfate => Sulfate. Thiosulfate + 5 H2O + 8 Ferricytochrome c <=> 2 Sulfate + 8 Ferrocytochrome c + 10 H+ (R10151). Catalysed by sulfur-oxidizing protein SoxY: Pnap_0724, Pnap_1668; sulfur-oxidizing protein SoxZ: Pnap_1669.
* Hydrogen sulfide => Sulfur. Hydrogen sulfide + 2 Ferricytochrome c <=> Sulfur + 2 Ferrocytochrome c + 2 H+ (R09499, EC 1.8.2.3). Catalysed by sulfide dehydrogenase [flavocytochrome c] flavoprotein chain: Pnap_1666; cytochrome subunit of sulfide dehydrogenase: Pnap_1665.
* Sulfite => Sulfate. Sulfite + H2O + 2 Ferricytochrome c <=> Sulfate + 2 Ferrocytochrome c + 2 H+ (R00528, EC 1.8.2.1). Catalysed by sulfite dehydrogenase (cytochrome) subunit A: Pnap_2692.
* O-Succinyl-L-homoserine + Hydrogen sulfide => Succinate + L-Homocysteine. O-Succinyl-L-homoserine + Hydrogen sulfide <=> L-Homocysteine + Succinate (R01288, EC 2.5.1.-). Catalysed by O-succinylhomoserine sulfhydrylase: Pnap_1093.
* Hydrogen sulfide => Polysulfide. n Hydrogen sulfide + n Quinone <=> Polysulfide + n Hydroquinone (R10152, EC 1.8.5.4). Catalysed by sulfide:quinone oxidoreductase: Pnap_2831.
* Thiosulfate => Sulfite. Thiosulfate + Cyanide ion <=> Sulfite + Thiocyanate (R01931, EC 2.8.1.1). Catalysed by thiosulfate/3-mercaptopyruvate sulfurtransferase: Pnap_1496; thiosulfate sulfurtransferase: Pnap_2832.
* L-Homoserine => O-Succinyl-L-homoserine. Succinyl-CoA + L-Homoserine <=> CoA + O-Succinyl-L-homoserine (R01777, EC 2.3.1.46). Catalysed by homoserine O-acetyltransferase/O-succinyltransferase: Pnap_4102.
* Alkanesulfonate => Sulfite. Alkanesulfonate + Reduced FMN + Oxygen <=> Aldehyde + FMN + Sulfite + H2O (R07210, EC 1.14.14.5). Catalysed by FMN reductase: Pnap_0558, Pnap_2421; alkanesulfonate monooxygenase: Pnap_0560, Pnap_2418.
* Dimethyl sulfone => Methanesulfonic acid. Dimethyl sulfone + 2 Reduced FMN + 2 Oxygen <=> Methanesulfonic acid + Formaldehyde + 2 FMN + 2 H2O (R10203, EC 1.14.14.35). Catalysed by dimethylsulfone monooxygenase: Pnap_0547.
* Methanesulfonic acid => Sulfite. Methanesulfonic acid + NADH + H+ + Oxygen <=> Formaldehyde + NAD+ + Sulfite + H2O (R09513, EC 1.14.13.111). Catalysed by toluene monooxygenase system ferredoxin subunit: Pnap_2045.
* Methanesulfonic acid => Sulfite. Methanesulfonic acid + Reduced FMN + Oxygen <=> FMN + Sulfite + H2O + Formaldehyde (R10206, EC 1.14.14.34, 1.14.14.5). Catalysed by FMN reductase: Pnap_0558, Pnap_2421; alkanesulfonate monooxygenase: Pnap_0560, Pnap_2418.

Other genes on the map:
* Pnap_1543: sulfate ABC transporter, periplasmic sulfate-binding protein [K02048]
* Pnap_0563: sulfate ABC transporter, periplasmic sulfate-binding protein [K23163]
* Pnap_2422: sulfate ABC transporter, periplasmic sulfate-binding protein [K23163]
* Pnap_1544: sulfate ABC transporter, inner membrane subunit CysT [K02046]
* Pnap_1545: sulfate ABC transporter, inner membrane subunit CysW [K02047]
* Pnap_1546: sulfate ABC transporter, ATPase subunit [K02045; EC 7.3.2.3]
* Pnap_0544: aliphatic sulfonates family ABC transporter, periplasmic ligand-binding protein [K15553]
* Pnap_0577: ABC nitrate/sulfonate/bicarbonate family transporter, periplasmic ligand binding protein [K15553]
* Pnap_1675: putative signal peptide protein [K15553]
* Pnap_2419: aliphatic sulfonates family ABC transporter, periplasmic ligand-binding protein [K15553]
* Pnap_2420: aliphatic sulfonates family ABC transporter, periplasmic ligand-binding protein [K15553]
* Pnap_0545: binding-protein-dependent transport systems inner membrane component [K15554]
* Pnap_0578: binding-protein-dependent transport systems inner membrane component [K15554]
* Pnap_0579: binding-protein-dependent transport systems inner membrane component [K15554]
* Pnap_2417: binding-protein-dependent transport systems inner membrane component [K15554]
* Pnap_0546: ABC transporter related protein [K15555; EC 7.6.2.14]
* Pnap_0580: ABC transporter related protein [K15555; EC 7.6.2.14]
* Pnap_2416: ABC transporter related protein [K15555; EC 7.6.2.14]

Name of this pathway: Sulfur metabolism - Polaromonas naphthalenivorans
KEGG pathway pna00920
Class: Metabolism > Energy metabolism

Sulfur is an essential element for life and the metabolism of organic sulfur compounds plays an important role in the global sulfur cycle. Sulfur occurs in various oxidation states ranging from +6 in sulfate to -2 in sulfide (H2S). Sulfate reduction can occur in both an energy consuming assimilatory pathway and an energy producing dissimilatory pathway. The assimilatory pathway, which is found in a wide range of organisms, produces reduced sulfur compounds for the biosynthesis of S-containing amino acids and does not lead to direct excretion of sulfide. In the dissimilatory pathway, which is restricted to obligatory anaerobic bacterial and archaeal lineages, sulfate (or sulfur) is the terminal electron acceptor of the respiratory chain producing large quantities of inorganic sulfide. Both pathways start from the activation of sulfate by reaction with ATP to form adenylyl sulfate (APS). In the assimilatory pathway APS is converted to 3'-phosphoadenylyl sulfate (PAPS) and then reduced to sulfite, and sulfite is further reduced to sulfide by the assimilatory sulfite reductase. In the dissimilatory pathway APS is directly reduced to sulfite, and sulfite is further reduced to sulfide by the dissimilatory sulfite reductase. The capacity for oxidation of sulfur is quite widespread among bacteria and archaea, comprising phototrophs and chemolithoautotrophs. The SOX (sulfur-oxidation) system is a well-known sulfur oxidation pathway and is found in both photosynthetic and non-photosynthetic sulfur-oxidizing bacteria. Green sulfur bacteria and purple sulfur bacteria carry out anoxygenic photosynthesis with reduced sulfur compounds such as sulfide and elemental sulfur, as well as thiosulfate (in some species with the SOX system), as the electron donor for photoautotrophic growth. In some chemolithoautotrophic sulfur oxidizers (such as Thiobacillus denitrificans), it has been suggested that dissimilatory sulfur reduction enzymes operate in the reverse direction, forming a sulfur oxidation pathway from sulfite to APS and then to sulfate.

Modules complete in this genome:
* Cysteine biosynthesis, serine => cysteine (M00021)
* Sulfide oxidation, sulfide => sulfur (M00985)
